Organism: Chromochloris zofingiensis
Source: CzofingiensisCyc enzyme list, placed on PMN pathways by enzyme name (computationally predicted pathway/genome database)

Reaction steps:
1. sulfite + dioxygen + H2O => hydrogen peroxide + sulfate (EC 1.8.3.1)
   enzyme: sulfite oxidase, encoded by Cz02g08180, Cz02g02030

Genes (2): Cz02g08180, Cz02g02030

This is the pathway sulfite oxidation IV

Identifier: PWY-5326
Pathway class: Sulfite Oxidation
Evidence in the reference record: computational

Summary (from the reference record of this pathway):
General background: Sulfite is generated endogenously by the metabolism of sulfur-containing amino acids such as methionine and cysteine. In addition, sulfite is formed from sulfur dioxide, an environmental pollutant, and is provided exogenously, either as a constituent of certain fruits, or as a preservative in dried fruits, vegetables and wine [PMID 8586770] [PMID 16407262]. Sulfite in excess will cause damage to the organism, by breaking disulfide bridges (sulfitolysis), forming metabolic inhibitors such as hydroxysulfonates and interfere with the availability of essential cations required for nutrition. About the pathway: Sulfite oxidation is different in plants and animals. In vertebrates the role of sulfite oxidation lays in the detoxification of sulfite derived from the decomposition of sulfur-containing amino acids. Plants assimilate sulfur by reducing sulfate via sulfite to sulfide to form cysteine. One major point is the different location of sulfite oxidase (SO). The enzyme is found in vertebrates in the mitochondria whereas the plant SO has been localized to the peroxisome [PMID 15653809]. Sulfite oxidation constitutes a converse pathway to sulfate assimilation which has been found in chloroplasts. Therefore, peroxisomal sulfite detoxification solves the problem of having two counteracting pathways in the same cell compartment [PMID 16307306]. In contrast to its animal counterpart SO lacks the heme domain, hence being the only known Mo enzyme that possesses no other redox-active centers [PMID 11598126]. It has been demonstrated that the reaction catalyzed by sulfite oxidase involves the conversion of molecular oxygen into hydrogen peroxide [PMID 16407262]. While sulfite produced during the process of sulfate assimilation is fast converted into sulfide, SO has been discussed to serve as 'safety valve' to detoxify increased levels of sulfite [PMID 16307306] which would be harmful to plants. Under such conditions (high sulfite concentration) the catalase in the peroxisomes is inhibited and excess hydrogen peroxide adds sulfite oxidizing capacities in a non-enzymatically way, hence both enzymatic and non-enzymatic steps are involved in the sulfite oxidation in plants [PMID 16407262].
